L-methionine biosynthesis via salvage pathway in Massilia oculi

Class: Amino-acid biosynthesis. Proteins placed by automatic annotation (unreviewed entries).

Other members. Genes: DIR46_13625 (A0A2S2DJ78)
